Target: Rangrf
Organism: Mus musculus (translated from human by orthology)
Identifier: Q9JIB0
Protein name: Ran guanine nucleotide release factor

Regulation collected from pathway and interaction resources:
Binding partners, no direction known: Ran [HINT, HPRD, Lit-BM-17; PMID 10811801, 11290418, 33961781, 35271311]